DUMP biosynthesis in Amphibacillus marinus

Class: Pyrimidine metabolism. Proteins placed by automatic annotation (unreviewed entries).

Sub-pathway: dUMP from dCTP
Step 1 of 1: dCTP deaminase (dUMP-forming) (EC 3.5.4.30). Genes: dcd (SAMN04488134_10461, A0A1H8M7P6)
  dCTP + 2 H2O = dUMP + NH4(+) + diphosphate [RHEA:19205]
